Benzoate degradation - Pseudomonas hormoni
KEGG pathway phom00362
Organism: Pseudomonas hormoni (Prokaryotes > Bacteria > other Gammaproteobacteria > Pseudomonas)
Derived from the reference map by orthology, which does not show that the pathway is active here.
Only part of this genome's gene assignments is listed here.
Class: Metabolism > Xenobiotics biodegradation and metabolism

Catechol ortho-cleavage, catechol => 3-oxoadipate (module M00568, complete in this genome):
1. Catechol => cis,cis-Muconate. Catechol + Oxygen <=> cis,cis-Muconate (R00817, EC 1.13.11.1). Catalysed by catechol 1,2-dioxygenase: catA (KJF94_14085).
2. cis,cis-Muconate <=> (S)-5-Oxo-2,5-dihydrofuran-2-acetate (R06989, EC 5.5.1.1). Catalysed by muconate cycloisomerase: KJF94_14095.
3. (S)-5-Oxo-2,5-dihydrofuran-2-acetate <=> 2-Oxo-2,3-dihydrofuran-5-acetate (R06990, EC 5.3.3.4). Catalysed by muconolactone D-isomerase: catC (KJF94_14090).
4. 2-Oxo-2,3-dihydrofuran-5-acetate => 3-Oxoadipate. 2-Oxo-2,3-dihydrofuran-5-acetate + H2O <=> 3-Oxoadipate (R02991, EC 3.1.1.24). Catalysed by 3-oxoadipate enol-lactonase: pcaD (KJF94_03340).

Further reactions:
- Cyclohexane-1-carboxylate => trans-4-Hydroxycyclohexanecarboxylate. Cyclohexane-1-carboxylate + 2 Reduced ferredoxin + Oxygen + 2 H+ <=> trans-4-Hydroxycyclohexanecarboxylate + 2 Oxidized ferredoxin + H2O (R13327, EC 1.14.15.40). Catalysed by ferredoxin, 2Fe-2S: fdx (KJF94_01940).
- 3-Oxoadipyl-CoA => Succinyl-CoA + Acetyl-CoA. Succinyl-CoA + Acetyl-CoA <=> CoA + 3-Oxoadipyl-CoA (R00829, EC 2.3.1.16, 2.3.1.174). Catalysed by acetyl-CoA acyltransferase: fadA (KJF94_06280), KJF94_18000; 3-oxoadipyl-CoA thiolase: pcaF (KJF94_03315).
- 3,4-Dihydroxybenzoate => 3-Carboxy-cis,cis-muconate. 3,4-Dihydroxybenzoate + Oxygen <=> 3-Carboxy-cis,cis-muconate (R01631, EC 1.13.11.3). Catalysed by protocatechuate 3,4-dioxygenase, alpha subunit: pcaG (KJF94_03325); protocatechuate 3,4-dioxygenase, beta subunit: pcaH (KJF94_03320).
- 3-Carboxy-cis,cis-muconate => 2-Carboxy-2,5-dihydro-5-oxofuran-2-acetate. 2-Carboxy-2,5-dihydro-5-oxofuran-2-acetate <=> 3-Carboxy-cis,cis-muconate (R03307, EC 5.5.1.2). Catalysed by 3-carboxy-cis,cis-muconate cycloisomerase: KJF94_03335.
- 2-Carboxy-2,5-dihydro-5-oxofuran-2-acetate <=> 2-Oxo-2,3-dihydrofuran-5-acetate. 2-Carboxy-2,5-dihydro-5-oxofuran-2-acetate <=> 2-Oxo-2,3-dihydrofuran-5-acetate + CO2 (R03470, EC 4.1.1.44). Catalysed by 4-carboxymuconolactone decarboxylase: KJF94_00980, pcaC (KJF94_03345).
- 4-Hydroxybenzoate <=> 3,4-Dihydroxybenzoate. 4-Hydroxybenzoate + Oxygen + NADPH + H+ <=> 3,4-Dihydroxybenzoate + NADP+ + H2O (R01298, EC 1.14.13.2). Catalysed by p-hydroxybenzoate 3-monooxygenase: pobA (KJF94_20560).
- 4-Hydroxybenzoyl-CoA => 4-Hydroxybenzoate. 4-Hydroxybenzoyl-CoA + H2O <=> 4-Hydroxybenzoate + CoA (R01301, EC 3.1.2.23). Catalysed by 4-hydroxybenzoyl-CoA thioesterase: ybgC (KJF94_20235).
- 3-Hydroxypimeloyl-CoA => 3-Oxopimeloyl-CoA. 3-Hydroxypimeloyl-CoA + NAD+ <=> 3-Oxopimeloyl-CoA + NADH + H+ (R05305, EC 1.1.1.35). Catalysed by 3-hydroxyacyl-CoA dehydrogenase / enoyl-CoA hydratase / 3-hydroxybutyryl-CoA epimerase: KJF94_05550; 3-hydroxyacyl-CoA dehydrogenase / enoyl-CoA hydratase / 3-hydroxybutyryl-CoA epimerase / enoyl-CoA isomerase: fadB (KJF94_06275).
- 3-Oxopimeloyl-CoA => Glutaryl-CoA. 3-Oxopimeloyl-CoA + CoA <=> Glutaryl-CoA + Acetyl-CoA (R05586, EC 2.3.1.16). Catalysed by acetyl-CoA acyltransferase: fadA, KJF94_18000.
- Glutaryl-CoA => Crotonoyl-CoA. Glutaryl-CoA + Electron-transferring flavoprotein <=> Crotonoyl-CoA + Reduced electron-transferring flavoprotein + CO2 (R02488, EC 1.3.8.6). Catalysed by glutaryl-CoA dehydrogenase: KJF94_27120.
- Crotonoyl-CoA => (S)-3-Hydroxybutanoyl-CoA. (S)-3-Hydroxybutanoyl-CoA <=> Crotonoyl-CoA + H2O (R03026, EC 4.2.1.17). Catalysed by enoyl-CoA hydratase: KJF94_11770; 3-hydroxyacyl-CoA dehydrogenase / enoyl-CoA hydratase / 3-hydroxybutyryl-CoA epimerase: KJF94_05550; 3-hydroxyacyl-CoA dehydrogenase / enoyl-CoA hydratase / 3-hydroxybutyryl-CoA epimerase / enoyl-CoA isomerase: fadB.
- Acetoacetyl-CoA => Acetyl-CoA. 2 Acetyl-CoA <=> CoA + Acetoacetyl-CoA (R00238, EC 2.3.1.16, 2.3.1.9). Catalysed by acetyl-CoA C-acetyltransferase: KJF94_05545, KJF94_07950, KJF94_08240, KJF94_11045, KJF94_11780, KJF94_29875; acetyl-CoA acyltransferase: fadA, KJF94_18000.
- Benzoate => (1R,6S)-1,6-Dihydroxycyclohexa-2,4-diene-1-carboxylate. Benzoate + NADH + H+ + Oxygen <=> (1R,6S)-1,6-Dihydroxycyclohexa-2,4-diene-1-carboxylate + NAD+ (R05621, EC 1.14.12.10). Catalysed by benzoate/toluate 1,2-dioxygenase subunit alpha: benA (KJF94_14055); benzoate/toluate 1,2-dioxygenase subunit beta: benB (KJF94_14050).
- Benzoate => (1R,6S)-1,6-Dihydroxycyclohexa-2,4-diene-1-carboxylate. Benzoate + NADPH + H+ + Oxygen <=> (1R,6S)-1,6-Dihydroxycyclohexa-2,4-diene-1-carboxylate + NADP+ (R05622, EC 1.14.12.10). Catalysed by benzoate/toluate 1,2-dioxygenase subunit alpha: benA; benzoate/toluate 1,2-dioxygenase subunit beta: benB.

Modules complete in this genome:
- Benzoate degradation, benzoate => catechol / methylbenzoate => methylcatechol (M00551)
- Catechol ortho-cleavage, catechol => 3-oxoadipate (M00568)
